Organism: Asparagus officinalis
Source: MapMan bin assignment (PLAZA 5.0)

Genes assigned to this bin (1):
- evm.TU.AsparagusV1_09.193.V1.1

MapMan bin: Photosynthesis > calvin cycle > ribulose-1,5-bisphosphat carboxylase/oxygenase (RuBisCo) activity > RuBisCo regulation > xylulose-1,5-bisphosphate phosphatase (CbbY)
Identifier: 1.2.1.3.3
Parent bin: Photosynthesis > calvin cycle > ribulose-1,5-bisphosphat carboxylase/oxygenase (RuBisCo) activity > RuBisCo regulation
